A KEGG organism pathway
Organism: Anguilla anguilla (European eel) (Eukaryotes > Animals > Fishes > other Teleostei)
The steps and any description are KEGG's general ones. This genome's genes are matched to them by orthology.

Genes:
ampd2b (118207287): AMP deaminase 2 isoform X1 [K01490; EC 3.5.4.6]
ampd1 (118207874): AMP deaminase 1 isoform X1 [K01490; EC 3.5.4.6]
118211132: AMP deaminase 2-like isoform X1 [K01490; EC 3.5.4.6]
ampd3a (118227064): AMP deaminase 3 isoform X1 [K01490; EC 3.5.4.6]
118223363: sodium/potassium-transporting ATPase subunit alpha-1 [K01539; EC 7.2.2.13]
atp1a3b (118225750): sodium/potassium-transporting ATPase subunit alpha-3b [K01539; EC 7.2.2.13]
atp1b3b (118210409): sodium/potassium-transporting ATPase subunit beta [K01540]
atp1b1a (118214173): sodium/potassium-transporting ATPase subunit beta [K01540]
atp1b4 (118222586): sodium/potassium-transporting ATPase subunit beta [K01540]
118222773: sodium/potassium-transporting ATPase subunit beta [K01540]
atp1b2a (118223503): sodium/potassium-transporting ATPase subunit beta [K01540]
atp1b3a (118230747): sodium/potassium-transporting ATPase subunit beta [K01540]
118234932: sodium/potassium-transporting ATPase subunit beta [K01540]
118235969: sodium/potassium-transporting ATPase subunit beta [K01540]
118208157: alpha-enolase isoform X1 [K01689; EC 4.2.1.11]
118218421: formin [K02184]
fmn2b (118221261): formin-2 isoform X1 [K02184]
daam1a (118206380): disheveled-associated activator of morphogenesis 1 isoform X1 [K04512]
daam2 (118214404): disheveled-associated activator of morphogenesis 2 isoform X1 [K04512]
118229932: disheveled-associated activator of morphogenesis 1-like isoform X1 [K04512]
thbs3a (118208119): thrombospondin-3a isoform X1 [K04659]
thbs4b (118212892): thrombospondin-4-B [K04659]
thbs2a (118218249): thrombospondin-2 isoform X1 [K04659]
118221142: thrombospondin-2-like isoform X1 [K04659]
comp (118224492): cartilage oligomeric matrix protein [K04659]
118234093: thrombospondin-3a-like [K04659]
118237472: thrombospondin-4-B-like [K04659]
118218997: decorin [K04660]
dcn (118232065): decorin [K04660]
lama1 (118226103): laminin subunit alpha-1 [K05637]
lama2 (118230647): laminin subunit alpha-2 isoform X1 [K05637]
118216518: actin, cytoplasmic 2 [K05692]
118220678: actin, cytoplasmic 1 [K05692]
vcla (118218065): vinculin a isoform X1 [K05700]
118221003: vinculin isoform X1 [K05700]
118213617: fibronectin-like [K05717]
118222974: fibronectin-like isoform X1 [K05717]
118233794: integrin beta-1-like isoform X1 [K05719]
118214122: myosin light chain 1, skeletal muscle isoform-like isoform X1 [K05738]
118222691: myosin light chain 3, skeletal muscle isoform-like [K05738]
118222512: protein diaphanous homolog 1-like [K05740]
diaph2 (118222415): LOW QUALITY PROTEIN: protein diaphanous homolog 2 [K05741]
118214550: protein diaphanous homolog 3-like isoform X1 [K05745]
tnnc1b (118210826): troponin C type 1b (slow) [K05865]
118211202: troponin C, slow skeletal and cardiac muscles [K05865]
118207064: spectrin alpha chain, non-erythrocytic 1 isoform X1 [K06114]
118212769: spectrin alpha chain, non-erythrocytic 1-like isoform X1 [K06114]
118209414: spectrin beta chain, non-erythrocytic 4-like isoform X1 [K06115]
118217506: spectrin beta chain, non-erythrocytic 1 isoform X1 [K06115]
118218246: spectrin beta chain, non-erythrocytic 1-like isoform X1 [K06115]
sptbn5 (118233645): spectrin beta chain, non-erythrocytic 5 [K06115]
118234970: spectrin beta chain, non-erythrocytic 4-like isoform X1 [K06115]
118214884: collagen alpha-2(I) chain-like isoform X1 [K06236]
col1a1a (118216611): collagen, type I, alpha 1a isoform X1 [K06236]
col1a1b (118220696): collagen, type I, alpha 1b isoform X1 [K06236]
col1a2 (118233663): collagen alpha-2(I) chain isoform X1 [K06236]
col4a4 (118210200): collagen alpha-4(IV) chain isoform X1 [K06237]
col4a3 (118210201): collagen alpha-3(IV) chain [K06237]
118214146: collagen alpha-2(IV) chain-like isoform X1 [K06237]
118214147: collagen alpha-1(IV) chain-like [K06237]
col4a6 (118222777): collagen alpha-6(IV) chain isoform X1 [K06237]
col4a5 (118222778): collagen alpha-5(IV) chain isoform X1 [K06237]
col4a2 (118224199): collagen alpha-2(IV) chain isoform X1 [K06237]
col4a1 (118224201): collagen alpha-1(IV) chain isoform X1 [K06237]
118229454: collagen alpha-4(IV) chain-like [K06237]
118229568: collagen alpha-5(IV) chain-like [K06237]
118234967: collagen alpha-6(IV) chain-like isoform X1 [K06237]
118234968: collagen alpha-5(IV) chain-like [K06237]
118213909: collagen alpha-3(VI) chain-like isoform X1 [K06238]
118213922: collagen alpha-2(VI) chain-like isoform X1 [K06238]
118214208: collagen alpha-1(VI) chain-like [K06238]
118215314: collagen alpha-6(VI) chain-like isoform X1 [K06238]
118223303: collagen alpha-2(VI) chain-like isoform X1 [K06238]
118223770: collagen alpha-1(VI) chain-like [K06238]
118234892: collagen alpha-6(VI) chain-like isoform X1 [K06238]
118211163: agrin-like isoform X1 [K06254]
118207312: basement membrane-specific heparan sulfate proteoglycan core protein-like isoform X1 [K06255]
118211621: basement membrane-specific heparan sulfate proteoglycan core protein-like [K06255]
118213282: syndecan-1-like [K06257]
118229323: syndecan-1-like [K06257]
118208424: dystroglycan-like [K06265]
dag1 (118211147): dystroglycan [K06265]
zyx (118226380): zyxin [K06273]
itga2b (118216976): integrin alpha-IIb [K06476]
itga1 (118212832): integrin alpha-1 isoform X1 [K06480]
118212870: integrin alpha-2-like isoform X1 [K06481]
118237285: integrin alpha-2-like [K06481]
118217179: integrin alpha-3-like isoform X1 [K06482]
itga3b (118221234): integrin alpha-3b isoform X1 [K06482]
118213931: LOW QUALITY PROTEIN: integrin alpha-4-like [K06483]
itga4 (118223552): integrin alpha-4 [K06483]
itga5 (118208261): integrin alpha-5 [K06484]
118211763: integrin alpha-5-like [K06484]
118213794: integrin alpha-6-like isoform X1 [K06485]
itga6a (118223534): integrin alpha-6 isoform X1 [K06485]
118213773: integrin alpha-V-like [K06487]
118222898: integrin alpha-V-like [K06487]
118216113: integrin beta-3-like isoform X1 [K06493]
118221252: integrin beta-3-like [K06493]
itgb4 (118219449): integrin beta-4 isoform X1 [K06525]
itga7 (118211580): integrin alpha-7 isoform X1 [K06583]
itga8 (118220677): integrin alpha-8 [K06584]
itga9 (118235407): integrin alpha-9 [K06585]
itga10 (118233810): integrin alpha-10 [K06586]
itga11b (118215584): integrin alpha-11 isoform X1 [K06587]
itgb5 (118223850): integrin beta-5 [K06588]
itgb6 (118222470): integrin beta-6 isoform X1 [K06589]
itgb7 (118211498): integrin beta-7 [K06590]
itgb8 (118208581): integrin beta-8 isoform X1 [K06591]
118215399: fibrillin-1-like [K06825]
118227283: fibrillin-1-like isoform X1 [K06825]
118218293: nidogen (entactin) [K06826]
118221848: nidogen (entactin) [K06826]
nid2a (118224643): nidogen (entactin) [K06826]
nid2b (118230186): nidogen (entactin) [K06826]
118234665: desmoglein-2-like isoform X1 [K07597]
118213172: vimentin-like [K07606]
vim (118225487): vimentin [K07606]
118232832: vimentin A2-like [K07606]
118237482: vimentin-like [K07606]
desma (118214066): desmin a isoform X1 [K07610]
118223729: desmin-like isoform X1 [K07610]
ngs (118230887): notochord granular surface isoform X1 [K07610]
118206932: lamin-B1-like [K07611]
lmnb1 (118213354): lamin-B1 [K07611]
lmnb2 (118224914): lamin-B2 [K07611]
lmnl3 (118228463): lamin L3 isoform X1 [K07611]
bgna (118207464): biglycan [K08118]
bgnb (118211025): biglycan [K08118]
col9a3 (118207452): collagen alpha-3(IX) chain [K08131]
col9a1b (118218056): collagen, type IX, alpha 1b [K08131]
col9a1a (118219714): collagen, type IX, alpha 1a isoform X1 [K08131]
118233114: collagen alpha-3(IX) chain-like isoform X1 [K08131]
col9a2 (118234619): collagen alpha-2(IX) chain [K08131]
capn3a (118223800): calpain-3 [K08573; EC 3.4.22.54]
118229185: calpain-3 [K08573; EC 3.4.22.54]
ank2a (118227567): ankyrin-2 isoform X1 [K09255]
118232307: ankyrin-2-like [K09255]
118217965: ankyrin-3-like isoform X1 [K09259]
ank3b (118219733): ankyrin-3 isoform X1 [K09259]
jupa (118221803): junction plakoglobin [K10056]
myl2b (118206732): myosin, light chain 2b, regulatory, cardiac, slow [K10351]
118212664: myosin regulatory light chain 2, ventricular/cardiac muscle isoform-like [K10351]
118216400: myosin-10 isoform X1 [K10352]
118216896: myosin-9-like isoform X1 [K10352]
118216985: myosin-11-like [K10352]
118219843: myosin-9-like isoform X1 [K10352]
118220646: myosin-10-like [K10352]
myh11a (118221782): myosin-11a isoform X1 [K10352]
118207904: F-actin-capping protein subunit alpha-1 [K10364]
118211787: F-actin-capping protein subunit alpha-1 [K10364]
118219171: F-actin-capping protein subunit alpha-2-like [K10364]
118232592: F-actin-capping protein subunit alpha-2 [K10364]
118207905: F-actin-capping protein subunit beta isoforms 1 and 2 isoform X1 [K10365]
capzb (118211476): F-actin-capping protein subunit beta isoform X1 [K10365]
dmd (118214611): dystrophin isoform X1 [K10366]
118215482: tropomodulin-3-like [K10370]
118227719: tropomodulin-3-like [K10370]
tmod1 (118228284): tropomodulin-1 isoform X1 [K10370]
tmod4 (118230242): tropomodulin-4 [K10370]
118231188: tropomodulin-1-like [K10370]
118233314: tropomodulin-4-like [K10370]
tnni1a (118208480): troponin I, slow skeletal muscle [K10371]
118211683: troponin I, slow skeletal muscle-like [K10371]
tnni1c (118219086): troponin I, skeletal, slow c [K10371]
118231457: troponin I, slow skeletal muscle-like [K10371]
118232038: troponin I, slow skeletal muscle-like [K10371]
118232039: troponin I, slow skeletal muscle-like isoform X1 [K10371]
tnnt1 (118215916): troponin T, slow skeletal muscle isoform X1 [K10372]
118217765: troponin T, slow skeletal muscle-like [K10372]
tpm2 (118212250): tropomyosin beta chain isoform X1 [K10373]
tpm1 (118215053): tropomyosin alpha-1 chain isoform X1 [K10373]
118223441: tropomyosin alpha-3 chain-like isoform X1 [K10373]
118227494: tropomyosin alpha-1 chain isoform X1 [K10373]
tpm3 (118233825): tropomyosin alpha-3 chain isoform X1 [K10373]
tpm4a (118225372): tropomyosin 4a isoform X1 [K10375]
118228913: tropomyosin alpha-1 chain-like isoform X1 [K10375]
118225962: desmoplakin-like isoform X1 [K10381]
dspa (118233777): desmoplakin isoform X1 [K10381]
118227443: plectin-like isoform X1 [K10388]
trim54 (118229228): tripartite motif-containing protein 54 [K10653]
trim101 (118208434): tripartite motif containing 101 isoform X1 [K10654]
118232760: tripartite motif-containing protein 54-like isoform X1 [K10654]
trim63b (118213913): E3 ubiquitin-protein ligase TRIM63 [K10655; EC 2.3.2.27]
118233123: E3 ubiquitin-protein ligase TRIM63-like [K10655; EC 2.3.2.27]
118207455: troponin C, skeletal muscle-like [K12042]
118207456: troponin C, skeletal muscle-like [K12042]
118210832: troponin C, skeletal muscle-like [K12042]
118210865: troponin C, skeletal muscle [K12042]
118215485: troponin I, fast skeletal muscle-like [K12043]
118215775: troponin I, fast skeletal muscle-like [K12043]
118215776: troponin I, fast skeletal muscle-like [K12043]
118215777: troponin I, fast skeletal muscle-like isoform X1 [K12043]
118215779: troponin I, fast skeletal muscle-like [K12043]
118226760: troponin I, fast skeletal muscle-like [K12043]
118226935: troponin I, fast skeletal muscle-like [K12043]
118226936: troponin I, fast skeletal muscle-like [K12043]
118227073: troponin I, fast skeletal muscle-like [K12043]
tnnt2a (118207286): troponin T type 2a (cardiac) isoform X1 [K12045]
118211680: troponin T, cardiac muscle isoforms-like isoform X1 [K12045]
tnnt2c (118219002): troponin T2c, cardiac [K12045]
118219299: troponin T, cardiac muscle-like isoform X1 [K12045]
118231404: troponin T, cardiac muscle isoforms-like isoform X1 [K12045]
tnnt3a (118214757): troponin T type 3a (skeletal, fast) isoform X1 [K12046]
118226900: troponin T, fast skeletal muscle isoforms-like isoform X1 [K12046]
118210600: actin, alpha cardiac muscle 1-like [K12314]
118210959: actin, alpha cardiac muscle-like [K12314]
118215310: actin, alpha cardiac muscle 1-like [K12314]
118217623: actin, alpha cardiac muscle [K12314]
118218176: actin, alpha skeletal muscle [K12314]
118226726: actin, alpha cardiac muscle 1-like [K12314]
118230674: actin, alpha cardiac muscle-like [K12314]
118218690: myosin-binding protein C, slow-type-like isoform X1 [K12557]
mybpc1 (118230980): myosin-binding protein C, slow-type isoform X1 [K12557]
mybpc2a (118217374): myosin binding protein Ca isoform X1 [K12558]
mybpc2b (118219266): myosin binding protein Cb isoform X1 [K12558]
118222688: delta-sarcoglycan [K12563]
sgcd (118236377): delta-sarcoglycan [K12563]
sgcg (118209239): gamma-sarcoglycan [K12564]
118235300: gamma-sarcoglycan [K12564]
sgca (118219799): alpha-sarcoglycan [K12565]
sgcb (118226020): beta-sarcoglycan [K12566]
118222800: LOW QUALITY PROTEIN: titin-like [K12567; EC 2.7.11.1]
118222801: titin-like [K12567; EC 2.7.11.1]
mybpc3 (118227395): myosin-binding protein C, cardiac-type [K12568]
emd (118207729): emerin [K12569]
118227370: lamin-A-like [K12641]
118233231: lamin-A-like [K12641]
pkp2 (118230987): plakophilin 2 [K12642]
118213107: myosin light chain 4-like [K12750]
myl4 (118216496): myosin light chain 4 [K12750]
zgc:163073 (118219839): myosin light chain 4 [K12750]
cmlc1 (118237408): cardiac myosin light chain-1 [K12750]
118212118: myosin light chain 5-like [K12753]
myl7 (118237420): myosin regulatory light chain 2, atrial isoform [K12754]
118208547: myosin regulatory light polypeptide 9 [K12755]
118211939: myosin regulatory light polypeptide 9 [K12755]
mylpfa (118216474): myosin light chain, phosphorylatable, fast skeletal muscle a [K12758]
118219812: myosin regulatory light chain 2, skeletal muscle isoform type 2 [K12758]
118230880: myosin regulatory light chain 2, skeletal muscle isoform-like [K12758]
elna (118209737): elastin [K14211]
fhl1a (118222213): four and a half LIM domains protein 1 [K14365]
118236734: four and a half LIM domains protein 1 [K14365]
118213792: four and a half LIM domains protein 2 [K14380]
sdc3 (118233776): syndecan 3 [K16337]
sdc4 (118211273): syndecan-4 isoform X1 [K16338]
thbs1b (118228824): thrombospondin-1 [K16857]
118231909: thrombospondin-1-like [K16857]
fbln2 (118211532): fibulin 1/2 [K17307]
118219369: fibulin 1/2 [K17307]
fbln1 (118231130): fibulin 1/2 [K17307]
obscnb (118233325): obscurin isoform X1 [K17531; EC 2.7.11.1]
118224814: myosin-7-like [K17751]
118224816: myosin-7-like [K17751]
myh6 (118229100): myosin-6 [K17751]
118233064: myosin-7-like [K17751]
118233065: myosin-7-like [K17751]
118233066: myosin-7-like [K17751]
118214445: nebulin [K18267]
neb (118223283): nebulin [K18267]
118229330: nesprin-1-like isoform X1 [K19326]
118216769: SUN domain-containing protein 1-like isoform X1 [K19347]
118220711: SUN domain-containing protein 1-like isoform X1 [K19347]
si:dkey-92f12.2 (118220963): SUN domain-containing protein 2 [K19347]
lbr (118230081): delta(14)-sterol reductase LBR [K19532; EC 1.3.1.70]
col5a1 (118212581): collagen alpha-1(XI) chain isoform X1 [K19721]
si:ch211-196i2.1 (118212981): collagen alpha-1(I) chain [K19721]
col27a1b (118213279): collagen alpha-1(XXVII) chain B isoform X1 [K19721]
col5a2a (118214204): collagen, type V, alpha 2a [K19721]
col5a3a (118216416): collagen, type V, alpha 3a isoform X1 [K19721]
col11a1a (118224570): collagen, type XI, alpha 1a isoform X1 [K19721]
col24a1 (118226508): collagen alpha-1(XXIV) chain isoform X1 [K19721]
118230272: collagen alpha-1(XI) chain-like isoform X1 [K19721]
col11a2 (118232948): collagen alpha-2(XI) chain isoform X1 [K19721]
118237099: collagen alpha-1(V) chain-like [K19721]
si:dkey-61l1.4 (118237257): collagen alpha-1(I) chain [K19721]
118206278: PDZ and LIM domain protein 5/6/7 [K19867]
118212963: PDZ and LIM domain protein 5/6/7 [K19867]
ldb3a (118217559): PDZ and LIM domain protein 5/6/7 [K19867]
ldb3b (118219134): PDZ and LIM domain protein 5/6/7 [K19867]
pdlim7 (118222601): PDZ and LIM domain protein 5/6/7 [K19867]
myot (118224385): myotilin [K19875]
tcap (118219899): telethonin [K19879]
zmp:0000000930 (118228011): telethonin [K19879]
118233216: telethonin-like isoform X1 [K19879]
actn2b (118217654): alpha-actinin-2b [K21073]
118220775: alpha-actinin-2 isoform X1 [K21073]
118224251: alpha-actinin-3 isoform X1 [K21073]
118234977: alpha-actinin-3-like isoform X1 [K21073]
ankrd1a (118217810): ankyrin repeat domain-containing protein 1 [K21433]
118218036: ankyrin repeat domain-containing protein 1 [K21433]
syne3 (118206705): nesprin-3 isoform X1 [K21761]
118230112: nesprin-3-like isoform X1 [K21761]
mypn (118217585): myopalladin isoform X1 [K22028]
118207862: leiomodin-1-like [K22030]
lmod3 (118208675): leiomodin-3 [K22030]
lmod1b (118210720): leiomodin-1 [K22030]
118232347: leiomodin-2-like [K22030]
sspn (118219319): sarcospan [K22194]
118213469: fibrillin-2 isoform X1 [K23342]
fbn3 (118224680): fibrillin-2b [K23342]
pdlim2 (118206943): PDZ and LIM domain protein 1/2/3/4 [K23353]
pdlim1 (118218380): PDZ and LIM domain protein 1/2/3/4 [K23353]
pdlim3a (118228302): PDZ and LIM domain protein 1/2/3/4 [K23353]
pdlim3b (118231009): PDZ and LIM domain protein 1/2/3/4 [K23353]
pdlim4 (118236259): PDZ and LIM domain protein 1/2/3/4 [K23353]
118222918: spectrin beta chain, non-erythrocytic 1-like isoform X1 [K23932]
118235809: spectrin beta chain, non-erythrocytic 1-like isoform X1 [K23932]
fmnl3 (118208121): formin-like protein 3 isoform X1 [K23957]
118211311: formin-like protein 3 isoform X1 [K23957]
118214167: formin-like protein 2 isoform X1 [K23957]
118216996: formin-like protein 1 isoform X1 [K23957]
fmnl1a (118221304): formin-like protein 1 isoform X1 [K23957]
118229048: inverted formin-2-like [K23958]
118230733: inverted formin-2-like isoform X1 [K23958]
118230891: inverted formin-2-like [K23958]
118207454: alpha-syntrophin [K24063]
snta1 (118210735): alpha-syntrophin [K24063]
sntb1 (118210982): beta-syntrophin [K24064]
sntb2 (118227615): beta-syntrophin [K24064]
118207331: myosin-7-like [K24220]
118211645: myosin-7B-like isoform X1 [K24220]
118211807: myosin heavy chain, fast skeletal muscle [K24220]
118211808: myosin heavy chain, fast skeletal muscle-like [K24220]
118211809: myosin heavy chain, fast skeletal muscle-like [K24220]
118211810: myosin heavy chain, fast skeletal muscle-like [K24220]
118211811: myosin heavy chain, fast skeletal muscle-like [K24220]
118211812: myosin heavy chain, fast skeletal muscle-like [K24220]
118213217: myosin heavy chain, fast skeletal muscle-like [K24220]
118213218: myosin heavy chain, fast skeletal muscle-like [K24220]
118213220: myosin heavy chain, fast skeletal muscle-like [K24220]
118216726: myosin heavy chain, fast skeletal muscle-like [K24220]
118216727: myosin-8-like [K24220]
118217177: myosin-4-like [K24220]
118220554: myosin heavy chain, fast skeletal muscle-like [K24220]
118220555: myosin heavy chain, fast skeletal muscle-like [K24220]
fhl3a (118212212): four and a half LIM domains protein 3 [K24414]
118232792: four and a half LIM domains protein 3 [K24414]
nrap (118220442): nebulin-related-anchoring protein [K24421]
mybpha (118207347): myosin-binding protein H [K24494]
118211673: myosin-binding protein H [K24494]
myom2a (118216684): myomesin [K24495]
myom2b (118217993): myomesin [K24495]
myom1b (118226349): myomesin [K24495]
myom3 (118233414): myomesin [K24495]
myom1a (118234107): myomesin [K24495]
118225630: nebulin-like isoform X1 [K25865]
nebl (118233782): nebulette isoform X1 [K25865]
myoz1a (118217780): myozenin-1a [K26050]
118221480: myozenin-1-like [K26050]
myoz3a (118224269): myozenin-2 [K26050]
myoz2b (118227095): myozenin-2b isoform X1 [K26050]
118232258: myozenin-2-like [K26050]
118236325: myozenin-3 [K26050]
dtna (118233222): dystrobrevin alpha [K26998]
sgce (118233297): epsilon-sarcoglycan [K27061]
118213601: xin actin-binding repeat-containing protein [K27381]
xirp2b (118223623): xin actin-binding repeat-containing protein [K27381]
xirp1 (118233234): xin actin-binding repeat-containing protein [K27381]
ckmb (118209072): creatine kinase, muscle b [K27382; EC 2.7.3.2]
zgc:172076 (118218499): creatine kinase M-type [K27382; EC 2.7.3.2]
ckma (118235602): creatine kinase, muscle a [K27382; EC 2.7.3.2]
118219093: filamin-C-like isoform X1 [K27393]
flncb (118231779): filamin-C isoform X1 [K27393]
118210641: transmembrane protein 43 [K27488]

This pathway is Cytoskeleton in muscle cells - Anguilla anguilla (European eel).
KEGG pathway aang04820
Class: Cellular Processes > Cell motility
